Central Metabolism in Thermoactinomyces vulgaris NRRL F 5595
Subsystem of EMBL GEMs Thermoactinomyces vulgaris NRRL F 5595, a genome-scale metabolic model of Thermoactinomyces vulgaris NRRL F 5595. It holds 3 reactions and 5 genes.
The model file names no subsystems; reactions are grouped by the subsystem or pathway that their identifiers have in BiGG, VMH, KEGG or MetaCyc, so a group may be only a fragment of its pathway.

1. Isobutyryl-CoA mutase (IBTMr), EC 5.4.99.13
   Butanoyl-CoA <-> Isobutyryl-CoA  (cytosol)
   Genes: WP_022736198.1 and WP_029071794.1

2. Inositol 2-dehydrogenase (INS2D), EC 1.1.1.18
   Myo-Inositol + NAD+ -> H+ + NADH + 2-Inosose  (cytosol)
   Genes: WP_022737413.1 or WP_022737657.1

3. Pyruvate,phosphate dikinase. (PPDK), EC 2.7.9.1
   ATP + Phosphate + Pyruvate -> AMP + H+ + Phosphoenolpyruvate + Diphosphate  (cytosol)
   Genes: WP_054095971.1